A KEGG organism pathway
Organism: Rathayibacter tanaceti (Prokaryotes > Bacteria > Actinomycetota > Rathayibacter)
Derived from the reference map by orthology, which does not show that the pathway is active here.
Only part of this genome's gene assignments is listed here.

Reactions:
* Phosphatidylcholine => Choline phosphate + 1,2-Diacyl-sn-glycerol. Phosphatidylcholine + H2O <=> 1,2-Diacyl-sn-glycerol + Choline phosphate (R01312, EC 3.1.4.3). Catalysed by phospholipase C: GSU10_08135.
* Phosphatidylethanolamine => Ethanolamine phosphate + 1,2-Diacyl-sn-glycerol. Phosphatidylethanolamine + H2O <=> 1,2-Diacyl-sn-glycerol + Ethanolamine phosphate (R02052, EC 3.1.4.3). Catalysed by phospholipase C: GSU10_08135.
* CDP-diacylglycerol => Phosphatidylglycerophosphate. CDP-diacylglycerol + sn-Glycerol 3-phosphate <=> CMP + Phosphatidylglycerophosphate (R01801, EC 2.7.8.5). Catalysed by CDP-diacylglycerol---glycerol-3-phosphate 3-phosphatidyltransferase: pgsA (GSU10_05605).
* Phosphatidylglycerol => 1,2-Diacyl-sn-glycerol + 1,2-Diacyl-sn-glycerol. Phosphatidylglycerol + H2O <=> 1,2-Diacyl-sn-glycerol + sn-Glycerol 3-phosphate (R02027, EC 3.1.4.3). Catalysed by phospholipase C: GSU10_08135.
* Phosphatidylglycerol => Cardiolipin. 2 Phosphatidylglycerol <=> Cardiolipin + Glycerol (R07390, EC 2.7.8.-). Catalysed by cardiolipin synthase A/B: cls (GSU10_02260).

Name of this pathway: Glycerophospholipid metabolism - Rathayibacter tanaceti
KEGG pathway rte00564
Class: Metabolism > Lipid metabolism
